# Bacillus altitudinis PRO107

Carbohydrate-active enzymes of this genome, by CAZy family (locus or protein name [GenBank protein]).
Taxonomy ID: 293387
Lineage: cellular organisms; Bacteria; Bacillati; Bacillota; Bacilli; Caryophanales; Bacillaceae; Bacillus; complex; Bacillus altitudinis
Glycoside Hydrolases (GH) in 38 proteins; GlycosylTransferases (GT) in 37 proteins; Polysaccharide Lyases (PL) in 2 proteins; Carbohydrate Esterases (CE) in 12 proteins; Carbohydrate-Binding Modules (CBM) in 17 proteins

GH1
  P5490_005185 [XSD57875.1]
  P5490_002810 [XSD57477.1]
  P5490_004850 [XSD57814.1]
  P5490_005330 [XSD57903.1]
  P5490_004745 (BglA) [XSD58760.1]
  P5490_012680 [XSD55615.1]
GH3
  P5490_003205 [XSD57547.1]
GH4
  P5490_014550 [XSD55967.1]
  P5490_000635 [XSD57078.1]
  P5490_005505 [XSD57938.1]
GH5
  P5490_015585 [XSD56165.1]
GH9+CBM3
  P5490_015600 [XSD56168.1]
GH10
  P5490_015590 [XSD56166.1]
GH11
  P5490_014150 [XSD55893.1]
GH13
  P5490_000325 (TreC) [XSD57017.1]
GH16
  P5490_001390 (BglS) [XSD57215.1]
GH23
  P5490_017925 [XSD56605.1]
  P5490_014060 [XSD55875.1]
GH28
  P5490_008205 [XSD58451.1]
GH30
  P5490_014565 [XSD55970.1]
GH32
  P5490_005740 [XSD57982.1]
GH33
  P5490_008240 [XSD58457.1]
GH38
  P5490_002780 (MngB) [XSD57471.1]
GH42
  P5490_004930 [XSD57830.1]
GH43+CBM6
  P5490_014560 [XSD55969.1]
GH43+CBM91
  P5490_014130 [XSD55889.1]
GH48
  P5490_015595 [XSD56167.1]
GH51
  P5490_010705 [XSD55245.1]
GH53
  P5490_004935 [XSD57831.1]
GH73
  P5490_006820 [XSD58190.1]
GH105
  P5490_009905 [XSD58731.1]
GH126
  P5490_001745 [XSD57275.1]
GH171
  P5490_003210 [XSD58747.1]
GHnc
  P5490_020175 [XSD58891.1]
  P5490_007930 [XSD58399.1]
  P5490_009320 [XSD58800.1]
  P5490_019815 [XSD58873.1]
GT1
  P5490_007430 [XSD58304.1]
GT2
  P5490_000525 [XSD57056.1]
  P5490_013805 [XSD55828.1]
  P5490_001730 [XSD58738.1]
  P5490_007490 [XSD58316.1]
  P5490_005810 [XSD57996.1]
  P5490_009735 [XSD58699.1]
  P5490_007505 [XSD58319.1]
  P5490_019470 [XSD56873.1]
  P5490_000580 [XSD57067.1]
  P5490_006005 [XSD58034.1]
  P5490_007155 [XSD58254.1]
  P5490_006945 (TuaG) [XSD58213.1]
  P5490_005765 [XSD57987.1]
  P5490_006735 [XSD58173.1]
GT4
  P5490_013385 (BshA) [XSD55748.1]
  P5490_006920 (TuaC) [XSD58775.1]
  P5490_007485 [XSD58315.1]
  P5490_007495 [XSD58317.1]
  P5490_006950 (TuaH) [XSD58214.1]
GT26
  P5490_006830 [XSD58192.1]
GT28
  P5490_016315 (MurG) [XSD56305.1]
  P5490_013640 [XSD55795.1]
GT51
  P5490_018610 [XSD56732.1]
  P5490_009000 [XSD58593.1]
  P5490_013450 [XSD55761.1]
  P5490_006110 [XSD58054.1]
GT119
  P5490_010270 [XSD55161.1]
  P5490_016320 (SpovE) [XSD56306.1]
  P5490_009430 (FtsW) [XSD58664.1]
  P5490_009435 (RodA) [XSD58665.1]
  P5490_016510 (FtsW) [XSD56339.1]
  P5490_005700 [XSD57975.1]
GT122
  P5490_007500 [XSD58318.1]
GTnc
  P5490_000585 [XSD57068.1]
  P5490_000575 [XSD57066.1]
  P5490_005840 [XSD58002.1]
PL1
  P5490_005445 [XSD57926.1]
PL9
  P5490_005520 [XSD57941.1]
CE4
  P5490_003250 (PdaB) [XSD57550.1]
  P5490_013560 [XSD55780.1]
  P5490_015525 [XSD56153.1]
  P5490_018820 [XSD56771.1]
  P5490_007440 [XSD58306.1]
  P5490_011705 [XSD55433.1]
  P5490_000235 (PdaA) [XSD56999.1]
  P5490_011745 [XSD55440.1]
CE8
  P5490_014255 [XSD55913.1]
CE9
  P5490_007250 (NagA) [XSD58273.1]
CE12
  P5490_019600 [XSD56899.1]
CE14
  P5490_013380 (Bshb1) [XSD55747.1]
CBM50
  P5490_017595 [XSD56542.1]
  P5490_011000 [XSD55300.1]
  P5490_013065 [XSD55686.1]
  P5490_011140 (SafA) [XSD55327.1]
  P5490_019810 [XSD56938.1]
  P5490_020170 [XSD58890.1]
  P5490_009325 [XSD58645.1]
  P5490_016900 [XSD56409.1]
  P5490_013100 [XSD55693.1]
CBM50+CBM50
  P5490_018895 [XSD56785.1]
  P5490_014030 [XSD55869.1]
CBM50+CBM50+CBM50+CBM50
  P5490_013945 [XSD55853.1]
CBM50+CBM50+GH18
  P5490_004170 (fragment) [XSD58753.1]
CBM63
  P5490_012785 [XSD58828.1]